Pyridoxal 5'-phosphate salvage in Leptospira andrefontaineae

Class: Cofactor metabolism. Proteins placed by automatic annotation (unreviewed entries).

Sub-pathway: pyridoxal 5'-phosphate from pyridoxine 5'-phosphate
Step 1 of 1: pyridoxal 5'-phosphate synthase (EC 1.4.3.5). Genes: pdxH (EHO65_02720, A0A4R9HAR7)
  pyridoxine 5'-phosphate + O2 = pyridoxal 5'-phosphate + H2O2 [RHEA:15149]
  pyridoxamine 5'-phosphate + O2 + H2O = pyridoxal 5'-phosphate + H2O2 + NH4(+) [RHEA:15817]
